Lipid IV(A) biosynthesis in Hymenobacter glacialis

Class: Glycolipid biosynthesis. Proteins placed by automatic annotation (unreviewed entries).

Sub-pathway: lipid IV(A) from (3R)-3-hydroxytetradecanoyl-[acyl-carrier-protein] and UDP-N-acetyl-alpha-D-glucosamine
Step 2 of 6: UDP-3-O-acyl-N-acetylglucosamine deacetylase (EC 3.5.1.108); 3-hydroxyacyl-[acyl-carrier-protein] dehydratase (EC 4.2.1.59). Genes: lpxC (BEN48_07975, A0A1G1TDC8)
  a UDP-3-O-[(3R)-3-hydroxyacyl]-N-acetyl-alpha-D-glucosamine + H2O = a UDP-3-O-[(3R)-3-hydroxyacyl]-alpha-D-glucosamine + acetate [RHEA:67816]
  a (3R)-hydroxyacyl-[ACP] = a (2E)-enoyl-[ACP] + H2O [RHEA:13097]
Step 6 of 6: tetraacyldisaccharide 4'-kinase (EC 2.7.1.130). Genes: lpxK (BEN48_08145, A0A1G1TDK8)
  a lipid A disaccharide + ATP = a lipid IVA + ADP + H(+) [RHEA:67840]
